MapMan bin: RNA processing > pre-mRNA splicing > U2-type-intron-specific major spliceosome > U1 small nuclear ribonucleoprotein particle (snRNP) > accessory protein activities
Species: Durio zibethinus
Database: MapMan bin assignment (PLAZA 5.0)
Identifier: 16.2.1.1.5
Parent bin: RNA processing > pre-mRNA splicing > U2-type-intron-specific major spliceosome > U1 small nuclear ribonucleoprotein particle (snRNP)
Child terms with annotated genes: RNA processing > pre-mRNA splicing > U2-type-intron-specific major spliceosome > U1 small nuclear ribonucleoprotein particle (snRNP) > accessory protein activities > pre-mRNA splicing factor (RBM25) (2); RNA processing > pre-mRNA splicing > U2-type-intron-specific major spliceosome > U1 small nuclear ribonucleoprotein particle (snRNP) > accessory protein activities > pre-mRNA-processing protein (LUC7) (3); RNA processing > pre-mRNA splicing > U2-type-intron-specific major spliceosome > U1 small nuclear ribonucleoprotein particle (snRNP) > accessory protein activities > pre-mRNA-processing protein (PRP39) (3); RNA processing > pre-mRNA splicing > U2-type-intron-specific major spliceosome > U1 small nuclear ribonucleoprotein particle (snRNP) > accessory protein activities > pre-mRNA-processing protein (PRP40A/B) (3); RNA processing > pre-mRNA splicing > U2-type-intron-specific major spliceosome > U1 small nuclear ribonucleoprotein particle (snRNP) > accessory protein activities > pre-mRNA-processing protein (PRP40C) (1)

RNA processing > pre-mRNA splicing > U2-type-intron-specific major spliceosome > U1 small nuclear ribonucleoprotein particle (snRNP) > accessory protein activities > pre-mRNA splicing factor (RBM25) (2):
Duzib248G0479 Duzib251G0436

RNA processing > pre-mRNA splicing > U2-type-intron-specific major spliceosome > U1 small nuclear ribonucleoprotein particle (snRNP) > accessory protein activities > pre-mRNA-processing protein (LUC7) (3):
- Duzib248G0671
- Duzib235G1318
- Duzib068G1327

RNA processing > pre-mRNA splicing > U2-type-intron-specific major spliceosome > U1 small nuclear ribonucleoprotein particle (snRNP) > accessory protein activities > pre-mRNA-processing protein (PRP39) (3):
Duzib211G0092, Duzib235G0133, Duzib133G0328

RNA processing > pre-mRNA splicing > U2-type-intron-specific major spliceosome > U1 small nuclear ribonucleoprotein particle (snRNP) > accessory protein activities > pre-mRNA-processing protein (PRP40A/B) (3):
- Duzib093G1412
- Duzib116G0418
- Duzib132G0903

RNA processing > pre-mRNA splicing > U2-type-intron-specific major spliceosome > U1 small nuclear ribonucleoprotein particle (snRNP) > accessory protein activities > pre-mRNA-processing protein (PRP40C) (1):
- Duzib251G0270
